Coenzyme metabolism > tetrapyrrol biosynthesis > uroporphyrinogen III formation > porphobilinogen synthase
Arabidopsis thaliana, MapMan bin assignment (Mercator4 X4, Ensembl Plants 39)

Identifier: 7.12.2.1
Parent bin: Coenzyme metabolism > tetrapyrrol biosynthesis > uroporphyrinogen III formation

Genes assigned to this bin (2):
- HEMB1 (Aldolase superfamily protein)
- hemb2 (Aldolase superfamily protein)
